A KEGG organism pathway
Organism: Nitrospirillum viridazoti (Prokaryotes > Bacteria > Alphaproteobacteria > Nitrospirillum)
Genes are placed on KEGG's reference pathway by orthology. The organism may not use every step.

Interactions and regulation (reference wiring, genes placed by orthology)
Key: -> activation, -| inhibition, => induced expression, =| repressed expression, --- binding, -+- dissociation, ..> indirect effect, -/- lost interaction, ... state change.
Y958_02415 [MMAB] -> Cob(II)alamin (binding/association)
Cobamide coenzyme -> Y958_17715 [MUT]
Cobamide coenzyme --- Y958_00830 [MMAA]
Y958_00830 [MMAA] --- Y958_17715 [MUT]

Genes
Y958_02415: ATP:cob(I)alamin adenosyltransferase [K00798; EC 2.5.1.17]
Y958_00830: methylmalonyl Co-A mutase-associated GTPase MeaB [K07588; EC 3.6.5.-]
Y958_17715: methylmalonyl-CoA mutase [K01847; EC 5.4.99.2]

The pathway described above: Cobalamin transport and metabolism - Nitrospirillum viridazoti
KEGG pathway nao04980
Class: Organismal Systems > Digestive system
